Protein homeostasis > ubiquitin-proteasome system > ubiquitin-fold protein conjugation > UFM conjugation
Durio zibethinus, MapMan bin assignment (PLAZA 5.0)

Identifier: 19.2.2.6
Parent bin: Protein homeostasis > ubiquitin-proteasome system > ubiquitin-fold protein conjugation
Child terms with annotated genes: Protein homeostasis > ubiquitin-proteasome system > ubiquitin-fold protein conjugation > UFM conjugation > ubiquitin-fold protein (UFM) (2); Protein homeostasis > ubiquitin-proteasome system > ubiquitin-fold protein conjugation > UFM conjugation > UFM-activating E1 protein (1); Protein homeostasis > ubiquitin-proteasome system > ubiquitin-fold protein conjugation > UFM conjugation > UFM-conjugation E2 protein (4); Protein homeostasis > ubiquitin-proteasome system > ubiquitin-fold protein conjugation > UFM conjugation > UFM-ligase E3 protein (1)

Protein homeostasis > ubiquitin-proteasome system > ubiquitin-fold protein conjugation > UFM conjugation > ubiquitin-fold protein (UFM) (2):
Duzib041G0199, Duzib093G1773

Protein homeostasis > ubiquitin-proteasome system > ubiquitin-fold protein conjugation > UFM conjugation > UFM-activating E1 protein (1):
- Duzib205G1080

Protein homeostasis > ubiquitin-proteasome system > ubiquitin-fold protein conjugation > UFM conjugation > UFM-conjugation E2 protein (4):
- Duzib041G0066
- Duzib116G0911
- Duzib041G0144
- Duzib093G0511

Protein homeostasis > ubiquitin-proteasome system > ubiquitin-fold protein conjugation > UFM conjugation > UFM-ligase E3 protein (1):
Duzib168G1570
